MapMan bin: RNA processing > RNA 3'-end processing > snRNA maturation
Species: Musa acuminata
Database: MapMan bin assignment (PLAZA 5.0)
Identifier: 16.3.2
Parent bin: RNA processing > RNA 3'-end processing
Child terms with annotated genes: RNA processing > RNA 3'-end processing > snRNA maturation > DSP snRNA processing complex (5)

RNA processing > RNA 3'-end processing > snRNA maturation > DSP snRNA processing complex (5):
Ma03_g02270, Ma05_g07910, Ma06_g02120, Ma06_g16990, Ma09_g08350
